Lysine biosynthesis - Desulfovibrio subterraneus
KEGG pathway dsb00300
Organism: Desulfovibrio subterraneus (Prokaryotes > Bacteria > Thermodesulfobacteriota > Desulfovibrio)
Genes are placed on KEGG's reference pathway by orthology. The organism may not use every step.
Class: Metabolism > Amino acid metabolism

Lysine biosynthesis, DAP aminotransferase pathway, aspartate => lysine (module M00527, complete in this genome):
Step 1: L-Aspartate => 4-Phospho-L-aspartate. ATP + L-Aspartate <=> ADP + 4-Phospho-L-aspartate (R00480, EC 2.7.2.4). Catalysed by aspartate kinase: LN040_03090.
Step 2: 4-Phospho-L-aspartate => L-Aspartate 4-semialdehyde. L-Aspartate 4-semialdehyde + Orthophosphate + NADP+ <=> 4-Phospho-L-aspartate + NADPH + H+ (R02291, EC 1.2.1.11). Catalysed by aspartate-semialdehyde dehydrogenase: LN040_08350.
Step 3: L-Aspartate 4-semialdehyde => (2S,4S)-4-Hydroxy-2,3,4,5-tetrahydrodipicolinate. L-Aspartate 4-semialdehyde + Pyruvate <=> (2S,4S)-4-Hydroxy-2,3,4,5-tetrahydrodipicolinate + H2O (R10147, EC 4.3.3.7). Catalysed by 4-hydroxy-tetrahydrodipicolinate synthase: dapA (LN040_02100).
Step 4: (2S,4S)-4-Hydroxy-2,3,4,5-tetrahydrodipicolinate => 2,3,4,5-Tetrahydrodipicolinate. 2,3,4,5-Tetrahydrodipicolinate + NAD+ + H2O <=> (2S,4S)-4-Hydroxy-2,3,4,5-tetrahydrodipicolinate + NADH + H+ (R04198, EC 1.17.1.8). Catalysed by 4-hydroxy-tetrahydrodipicolinate reductase: dapB (LN040_03490). Alternatively: 2,3,4,5-Tetrahydrodipicolinate + NADP+ + H2O <=> (2S,4S)-4-Hydroxy-2,3,4,5-tetrahydrodipicolinate + NADPH + H+ (R04199, EC 1.17.1.8). Catalysed by 4-hydroxy-tetrahydrodipicolinate reductase: dapB.
Step 5: 2,3,4,5-Tetrahydrodipicolinate <=> LL-2,6-Diaminoheptanedioate. LL-2,6-Diaminoheptanedioate + 2-Oxoglutarate <=> 2,3,4,5-Tetrahydrodipicolinate + L-Glutamate + H2O (R07613, EC 2.6.1.83). Catalysed by LL-diaminopimelate aminotransferase: LN040_02605.
Step 6: LL-2,6-Diaminoheptanedioate <=> meso-2,6-Diaminoheptanedioate (R02735, EC 5.1.1.7). Catalysed by diaminopimelate epimerase: dapF (LN040_02105).
Step 7: meso-2,6-Diaminoheptanedioate => L-Lysine. meso-2,6-Diaminoheptanedioate <=> L-Lysine + CO2 (R00451, EC 4.1.1.20). Catalysed by diaminopimelate decarboxylase: lysA (LN040_02650), lysA (LN040_06335).

Lysine biosynthesis, succinyl-DAP pathway, aspartate => lysine (module M00016, partly present):
Step 1: L-Aspartate => 4-Phospho-L-aspartate. Reaction R00480 (LN040_03090), as in step 1 of module M00527.
Step 2: 4-Phospho-L-aspartate => L-Aspartate 4-semialdehyde. Reaction R02291 (LN040_08350), as in step 2 of module M00527.
Step 3: L-Aspartate 4-semialdehyde => (2S,4S)-4-Hydroxy-2,3,4,5-tetrahydrodipicolinate. Reaction R10147 (dapA), as in step 3 of module M00527.
Step 4: (2S,4S)-4-Hydroxy-2,3,4,5-tetrahydrodipicolinate => 2,3,4,5-Tetrahydrodipicolinate. Reaction R04198 (dapB), as in step 4 of module M00527. Alternatively: Reaction R04199 (dapB), as in step 4 of module M00527.
Step 5: 2,3,4,5-Tetrahydrodipicolinate => N-Succinyl-2-L-amino-6-oxoheptanedioate. Reaction R04365. No gene is listed for this step.
Step 6: N-Succinyl-2-L-amino-6-oxoheptanedioate <=> N-Succinyl-LL-2,6-diaminoheptanedioate. N-Succinyl-LL-2,6-diaminoheptanedioate + 2-Oxoglutarate <=> N-Succinyl-2-L-amino-6-oxoheptanedioate + L-Glutamate (R04475, EC 2.6.1.17). Catalysed by acetylornithine/N-succinyldiaminopimelate aminotransferase: LN040_16750.
Step 7: N-Succinyl-LL-2,6-diaminoheptanedioate => LL-2,6-Diaminoheptanedioate. N-Succinyl-LL-2,6-diaminoheptanedioate + H2O <=> Succinate + LL-2,6-Diaminoheptanedioate (R02734, EC 3.5.1.18). Catalysed by succinyl-diaminopimelate desuccinylase: LN040_02160.
Step 8: LL-2,6-Diaminoheptanedioate <=> meso-2,6-Diaminoheptanedioate. Reaction R02735 (dapF), as in step 6 of module M00527.
Step 9: meso-2,6-Diaminoheptanedioate => L-Lysine. Reaction R00451 (lysA), as in step 7 of module M00527.

Further reactions:
- 2-Oxoadipate <=> L-2-Aminoadipate. L-2-Aminoadipate + 2-Oxoglutarate <=> 2-Oxoadipate + L-Glutamate (R01939, EC 2.6.1.39). Catalysed by 2-aminoadipate transaminase: LN040_05675.
- meso-2,6-Diaminoheptanedioate => UDP-N-acetylmuramoyl-L-alanyl-gamma-D-glutamyl-meso-2,6-diaminopimelate. ATP + UDP-N-acetylmuramoyl-L-alanyl-D-glutamate + meso-2,6-Diaminoheptanedioate <=> ADP + Orthophosphate + UDP-N-acetylmuramoyl-L-alanyl-gamma-D-glutamyl-meso-2,6-diaminopimelate (R02788, EC 6.3.2.13). Catalysed by UDP-N-acetylmuramoyl-L-alanyl-D-glutamate--2,6-diaminopimelate ligase: LN040_15860.
- UDP-N-acetylmuramoyl-L-alanyl-gamma-D-glutamyl-meso-2,6-diaminopimelate => UDP-N-acetylmuramoyl-L-alanyl-D-glutamyl-6-carboxy-L-lysyl-D-alanyl-D-alanine. ATP + UDP-N-acetylmuramoyl-L-alanyl-gamma-D-glutamyl-meso-2,6-diaminopimelate + D-Alanyl-D-alanine <=> ADP + Orthophosphate + UDP-N-acetylmuramoyl-L-alanyl-D-glutamyl-6-carboxy-L-lysyl-D-alanyl-D-alanine (R04617, EC 6.3.2.10). Catalysed by UDP-N-acetylmuramoyl-tripeptide--D-alanyl-D-alanine ligase: murF (LN040_15865).
- L-Homoserine <=> L-Aspartate 4-semialdehyde. L-Homoserine + NAD+ <=> L-Aspartate 4-semialdehyde + NADH + H+ (R01773, EC 1.1.1.3). Catalysed by homoserine dehydrogenase: LN040_05515.
- L-Homoserine <=> L-Aspartate 4-semialdehyde. L-Homoserine + NADP+ <=> L-Aspartate 4-semialdehyde + NADPH + H+ (R01775, EC 1.1.1.3). Catalysed by homoserine dehydrogenase: LN040_05515.

Modules complete in this genome:
- Lysine biosynthesis, DAP aminotransferase pathway, aspartate => lysine (M00527)
